Porphyrin metabolism - Terriglobus saanensis
KEGG pathway tsa00860
Organism: Terriglobus saanensis (Prokaryotes > Bacteria > Acidobacteriota > Terriglobus)
The steps and any description are KEGG's general ones. This genome's genes are matched to them by orthology.
Class: Metabolism > Metabolism of cofactors and vitamins

Heme biosynthesis, plants and bacteria, glutamate => heme (module M00121, partly present):
1. L-Glutamate => L-Glutamyl-tRNA(Glu). tRNA(Glu) + L-Glutamate + ATP <=> L-Glutamyl-tRNA(Glu) + Diphosphate + AMP (R05578, EC 6.1.1.17). Catalysed by glutamyl-tRNA synthetase: AciPR4_0669.
2. L-Glutamyl-tRNA(Glu) => (S)-4-Amino-5-oxopentanoate. L-Glutamyl-tRNA(Glu) + NADPH + H+ <=> (S)-4-Amino-5-oxopentanoate + tRNA(Glu) + NADP+ (R04109, EC 1.2.1.70). Catalysed by glutamyl-tRNA reductase: AciPR4_1112.
3. (S)-4-Amino-5-oxopentanoate => 5-Aminolevulinate. 5-Aminolevulinate <=> (S)-4-Amino-5-oxopentanoate (R02272, EC 5.4.3.8). Catalysed by glutamate-1-semialdehyde 2,1-aminomutase: AciPR4_0506.
4. 5-Aminolevulinate => Porphobilinogen. 2 5-Aminolevulinate <=> Porphobilinogen + 2 H2O (R00036, EC 4.2.1.24). Catalysed by porphobilinogen synthase: AciPR4_0007.
5. Porphobilinogen => Hydroxymethylbilane. 4 Porphobilinogen + H2O <=> Hydroxymethylbilane + 4 Ammonia (R00084, EC 2.5.1.61). Catalysed by hydroxymethylbilane synthase: AciPR4_1113.
6. Hydroxymethylbilane => Uroporphyrinogen III. Hydroxymethylbilane <=> Uroporphyrinogen III + H2O (R03165, EC 4.2.1.75). Catalysed by uroporphyrinogen-III synthase: AciPR4_1114.
7. Uroporphyrinogen III => Coproporphyrinogen III. Uroporphyrinogen III <=> Coproporphyrinogen III + 4 CO2 (R03197, EC 4.1.1.37). Catalysed by uroporphyrinogen decarboxylase: AciPR4_3786.
8. Coproporphyrinogen III => Protoporphyrinogen IX. Reaction R03220 or R06895. No gene is listed for this step.
9. Protoporphyrinogen IX => Protoporphyrin. Protoporphyrinogen IX + 3 Oxygen <=> Protoporphyrin + 3 Hydrogen peroxide (R03222, EC 1.3.3.4). Catalysed by protoporphyrinogen/coproporphyrinogen III oxidase: AciPR4_3784.
10. Protoporphyrin => Heme. Protoporphyrin + Fe2+ <=> Heme + 2 H+ (R00310, EC 4.98.1.1). Catalysed by protoporphyrin/coproporphyrin ferrochelatase: AciPR4_3785.

Heme biosynthesis, bacteria, glutamyl-tRNA => coproporphyrin III => heme (module M00926, partly present):
1. L-Glutamyl-tRNA(Glu) => (S)-4-Amino-5-oxopentanoate. Reaction R04109 (AciPR4_1112), as in step 2 of module M00121.
2. (S)-4-Amino-5-oxopentanoate => 5-Aminolevulinate. Reaction R02272 (AciPR4_0506), as in step 3 of module M00121.
3. 5-Aminolevulinate => Porphobilinogen. Reaction R00036 (AciPR4_0007), as in step 4 of module M00121.
4. Porphobilinogen => Hydroxymethylbilane. Reaction R00084 (AciPR4_1113), as in step 5 of module M00121.
5. Hydroxymethylbilane => Uroporphyrinogen III. Reaction R03165 (AciPR4_1114), as in step 6 of module M00121.
6. Uroporphyrinogen III => Coproporphyrinogen III. Reaction R03197 (AciPR4_3786), as in step 7 of module M00121.
7. Coproporphyrinogen III => Coproporphyrin III. Coproporphyrinogen III + 3 Oxygen <=> Coproporphyrin III + 3 Hydrogen peroxide (R04178, EC 1.3.3.15). Catalysed by protoporphyrinogen/coproporphyrinogen III oxidase: AciPR4_3784.
8. Coproporphyrin III => Fe-coproporphyrin III. Fe-coproporphyrin III + 2 H+ <=> Coproporphyrin III + Fe2+ (R11329, EC 4.99.1.9). Catalysed by protoporphyrin/coproporphyrin ferrochelatase: AciPR4_3785.
9. Fe-coproporphyrin III => Heme. Reaction R11522. No gene is listed for this step.

Siroheme biosynthesis, glutamyl-tRNA => siroheme (module M00846, partly present):
1. L-Glutamyl-tRNA(Glu) => (S)-4-Amino-5-oxopentanoate. Reaction R04109 (AciPR4_1112), as in step 2 of module M00121.
2. (S)-4-Amino-5-oxopentanoate => 5-Aminolevulinate. Reaction R02272 (AciPR4_0506), as in step 3 of module M00121.
3. 5-Aminolevulinate => Porphobilinogen. Reaction R00036 (AciPR4_0007), as in step 4 of module M00121.
4. Porphobilinogen => Hydroxymethylbilane. Reaction R00084 (AciPR4_1113), as in step 5 of module M00121.
5. Hydroxymethylbilane => Uroporphyrinogen III. Reaction R03165 (AciPR4_1114), as in step 6 of module M00121.
6. Uroporphyrinogen III => Precorrin 2. 2 S-Adenosyl-L-methionine + Uroporphyrinogen III <=> 2 S-Adenosyl-L-homocysteine + Precorrin 2 (R03194, EC 2.1.1.107). Catalysed by uroporphyrin-III C-methyltransferase: AciPR4_1678.
7. Precorrin 2 => Sirohydrochlorin. Precorrin 2 + NAD+ <=> Sirohydrochlorin + NADH + H+ (R03947, EC 1.3.1.76). Catalysed by precorrin-2 dehydrogenase: AciPR4_1677.
8. Sirohydrochlorin => Siroheme. Reaction R02864. No gene is listed for this step.

Further reactions:
* Cob(II)yrinate a,c diamide => Adenosyl cobyrinate a,c diamide. 2 ATP + 2 Cob(II)yrinate a,c diamide + [Reduced NADPH---hemoprotein reductase] <=> 2 Triphosphate + 2 Adenosyl cobyrinate a,c diamide + [Oxidized NADPH---hemoprotein reductase] (R12184, EC 2.5.1.17). Catalysed by cob(I)alamin adenosyltransferase: AciPR4_4109.
* Cob(I)yrinate a,c diamide => Adenosyl cobyrinate a,c diamide. Cob(I)yrinate a,c diamide + ATP <=> Adenosyl cobyrinate a,c diamide + Triphosphate (R05220, EC 2.5.1.17). Catalysed by cob(I)alamin adenosyltransferase: AciPR4_4109.
* Uroporphyrinogen I => Coproporphyrinogen I. Uroporphyrinogen I <=> Coproporphyrinogen I + 4 CO2 (R04972, EC 4.1.1.37). Catalysed by uroporphyrinogen decarboxylase: AciPR4_3786.
* Protoporphyrin => Magnesium protoporphyrin. ATP + Protoporphyrin + Magnesium cation + H2O <=> ADP + Orthophosphate + Magnesium protoporphyrin + 2 H+ (R03877, EC 6.6.1.1). Catalysed by magnesium chelatase subunit I: AciPR4_0789.
* Fe2+ => Fe3+. Oxygen + 4 Fe2+ + 4 H+ <=> 4 Fe3+ + 2 H2O (R00078, EC 1.16.3.1). Catalysed by bacterioferritin: AciPR4_0333.
* Bilirubin beta-diglucuronide => D-Urobilinogen. Bilirubin beta-diglucuronide + 2 H2O + 3 Reduced acceptor <=> D-Urobilinogen + 2 D-Glucuronate + 3 Acceptor (R04979, EC 3.2.1.31). Catalysed by beta-glucuronidase: AciPR4_3511.
* Heme => Heme O. Heme + H2O + trans,trans-Farnesyl diphosphate <=> Heme O + Diphosphate (R07411, EC 2.5.1.141). Catalysed by heme o synthase: AciPR4_0905.
* Heme O => Heme A. Heme O + H2O + 2 Acceptor <=> Heme A + 2 Reduced acceptor (R07412, EC 1.17.99.9). Catalysed by heme a synthase: AciPR4_1340.
* Cob(I)alamin => Cobamide coenzyme. ATP + Cob(I)alamin <=> Triphosphate + Cobamide coenzyme (R01492, EC 2.5.1.17). Catalysed by cob(I)alamin adenosyltransferase: AciPR4_4109.
* Cobinamide => Adenosyl cobinamide. ATP + Cobinamide <=> Triphosphate + Adenosyl cobinamide (R07268, EC 2.5.1.17). Catalysed by cob(I)alamin adenosyltransferase: AciPR4_4109.
